One subsystem of EMBL GEMs Staphylococcus auricularis DSM 20609, a genome-scale metabolic model of Staphylococcus auricularis DSM 20609: 3 reactions.
The model file names no subsystems; reactions are grouped by the subsystem or pathway that their identifiers have in BiGG, VMH, KEGG or MetaCyc, so a group may be only a fragment of its pathway.

1. Fatty acid oxidation (n-C16:0)
   ATP + 8 CoA + 7 FAD + 7 H2O + Hexadecanoate (n-C16:0) + 7 NAD+ → 8 Acetyl-CoA + AMP + 7 FADH2 + 7 H+ + 7 NADH + Diphosphate  (cytosol)

2. Fatty acid oxidation (octadecanoate)
   ATP + 9 CoA + 8 FAD + 8 H2O + 8 NAD+ + Octadecanoate (n-C18:0) → 9 Acetyl-CoA + AMP + 8 FADH2 + 8 H+ + 8 NADH + Diphosphate  (cytosol)

3. PLCD
   H2O + Phosphatidyl 1D myo inositol → 1,2-Diacyl-sn-glycerol (dihexadecanoyl, n-C16:0) + H+ + 1D-myo-Inositol 1-phosphate  (cytosol)

Subsystem: Fatty Acid Metabolism